Pathway: Pyrimidine metabolism - Streptomyces chartreusis
KEGG pathway scha00240
Organism: Streptomyces chartreusis (Prokaryotes > Bacteria > Actinomycetota > Streptomyces)
Genes are placed on KEGG's reference pathway by orthology. The organism may not use every step.
Class: Metabolism > Nucleotide metabolism

[Pyrimidine deoxyribonucleotide biosynthesis, UDP => dTTP (module M00938, complete in this genome)]
Step 1: UDP => dUDP. dUDP + Thioredoxin disulfide + H2O <=> Thioredoxin + UDP (R02018, EC 1.17.4.1). Catalysed by ribonucleoside-diphosphate reductase alpha chain: CP983_11525, CP983_14545; ribonucleoside-diphosphate reductase beta chain: CP983_14550.
Step 2: dUDP <=> dUTP. ATP + dUDP <=> ADP + dUTP (R02331, EC 2.7.4.6). Catalysed by nucleoside-diphosphate kinase: CP983_28520.
Step 3: dUTP => dUMP. dUTP + H2O <=> dUMP + Diphosphate (R02100, EC 3.6.1.23). Catalysed by dUTP diphosphatase: CP983_11255.
Step 4: dUMP => dTMP. 5,10-Methylenetetrahydrofolate + dUMP + NADPH + H+ <=> Tetrahydrofolate + dTMP + NADP+ (R06613, EC 2.1.1.148). Catalysed by thymidylate synthase (FAD): CP983_11865.
Step 5: dTMP => dTDP. ATP + dTMP <=> ADP + dTDP (R02094, EC 2.7.4.9). Catalysed by dTMP kinase: CP983_19245.
Step 6: dTDP <=> dTTP. ATP + dTDP <=> ADP + dTTP (R02093, EC 2.7.4.6). Catalysed by nucleoside-diphosphate kinase: CP983_28520.

[Pyrimidine ribonucleotide biosynthesis, UMP => UDP/UTP,CDP/CTP (module M00052, complete in this genome)]
Step 1: UMP <=> UDP. ATP + UMP <=> ADP + UDP (R00158, EC 2.7.4.22). Catalysed by uridylate kinase: CP983_12515.
Step 2: UDP <=> UTP. ATP + UDP <=> ADP + UTP (R00156, EC 2.7.4.6). Catalysed by nucleoside-diphosphate kinase: CP983_28520.
Step 3: UTP => CTP. ATP + UTP + Ammonia <=> ADP + Orthophosphate + CTP (R00571, EC 6.3.4.2). Catalysed by CTP synthase: CP983_33935. Alternatively: ATP + UTP + L-Glutamine + H2O <=> ADP + Orthophosphate + CTP + L-Glutamate (R00573, EC 6.3.4.2). Catalysed by CTP synthase: CP983_33935.
Step 4: CTP <=> CDP. ATP + CDP <=> ADP + CTP (R00570, EC 2.7.4.6). Catalysed by nucleoside-diphosphate kinase: CP983_28520.

[Deoxyribonucleotide biosynthesis, ADP/GDP/CDP/UDP => dATP/dGTP/dCTP/dUTP (module M00053, complete in this genome)]
Step 1: ADP => dADP. dADP + Thioredoxin disulfide + H2O <=> Thioredoxin + ADP (R02017, EC 1.17.4.1). Catalysed by ribonucleoside-diphosphate reductase alpha chain: CP983_11525, CP983_14545; ribonucleoside-diphosphate reductase beta chain: CP983_14550.
Step 2: dADP => dATP. ATP + dADP <=> ADP + dATP (R01137, EC 2.7.4.6). Catalysed by nucleoside-diphosphate kinase: CP983_28520.
Step 3: New starting compound: GDP => dGDP. dGDP + Thioredoxin disulfide + H2O <=> GDP + Thioredoxin (R02019, EC 1.17.4.1). Catalysed by ribonucleoside-diphosphate reductase alpha chain: CP983_11525, CP983_14545; ribonucleoside-diphosphate reductase beta chain: CP983_14550.
Step 4: dGDP => dGTP. ATP + dGDP <=> ADP + dGTP (R01857, EC 2.7.4.6). Catalysed by nucleoside-diphosphate kinase: CP983_28520.
Step 5: New starting compound: CDP => dCDP. dCDP + Thioredoxin disulfide + H2O <=> Thioredoxin + CDP (R02024, EC 1.17.4.1). Catalysed by ribonucleoside-diphosphate reductase alpha chain: CP983_11525, CP983_14545; ribonucleoside-diphosphate reductase beta chain: CP983_14550.
Step 6: dCDP <=> dCTP. ATP + dCDP <=> ADP + dCTP (R02326, EC 2.7.4.6). Catalysed by nucleoside-diphosphate kinase: CP983_28520.
Step 7: New starting compound: UDP => dUDP. Reaction R02018 (CP983_11525, CP983_14545, CP983_14550), as in step 1 of module M00938.
Step 8: dUDP <=> dUTP. Reaction R02331 (CP983_28520), as in step 2 of module M00938.

[De novo pyrimidine biosynthesis, glutamine (+ PRPP) => UMP (module M00051, partly present)]
Step 1: L-Glutamine => Carbamoyl phosphate. 2 ATP + L-Glutamine + HCO3- + H2O <=> 2 ADP + Orthophosphate + L-Glutamate + Carbamoyl phosphate (R00575, EC 6.3.5.5). Catalysed by carbamoyl-phosphate synthase large subunit: CP983_35780; carbamoyl-phosphate synthase small subunit: CP983_35775.
Step 2: Carbamoyl phosphate => N-Carbamoyl-L-aspartate. Carbamoyl phosphate + L-Aspartate <=> Orthophosphate + N-Carbamoyl-L-aspartate (R01397, EC 2.1.3.2). Catalysed by aspartate carbamoyltransferase catalytic subunit: CP983_35760.
Step 3: N-Carbamoyl-L-aspartate <=> (S)-Dihydroorotate. (S)-Dihydroorotate + H2O <=> N-Carbamoyl-L-aspartate (R01993, EC 3.5.2.3). Catalysed by dihydroorotase: CP983_35765.
Step 4: (S)-Dihydroorotate <=> Orotate. (S)-Dihydroorotate + Quinone <=> Orotate + Hydroquinone (R01868, EC 1.3.5.2). Catalysed by dihydroorotate dehydrogenase: CP983_35785.
Step 5: Orotate + 5-Phospho-alpha-D-ribose 1-diphosphate <=> Orotidine 5'-phosphate. Orotidine 5'-phosphate + Diphosphate <=> Orotate + 5-Phospho-alpha-D-ribose 1-diphosphate (R01870, EC 2.4.2.10). Catalysed by orotate phosphoribosyltransferase: CP983_20050.
Step 6: Orotidine 5'-phosphate => UMP. Orotidine 5'-phosphate <=> UMP + CO2 (R00965, EC 4.1.1.23). Catalysed by orotidine-5'-phosphate decarboxylase: pyrF (CP983_35790).

[Pyrimidine degradation, uracil => beta-alanine, thymine => 3-aminoisobutanoate (module M00046, partly present)]
Step 1: Uracil <=> 5,6-Dihydrouracil. Reaction R00978 or R00977. No gene is listed for this step.
Step 2: 5,6-Dihydrouracil <=> 3-Ureidopropionate. 5,6-Dihydrouracil + H2O <=> 3-Ureidopropionate (R02269, EC 3.5.2.2). Catalysed by dihydropyrimidinase: hydA (CP983_08580).
Step 3: 3-Ureidopropionate => beta-Alanine. 3-Ureidopropionate + H2O <=> beta-Alanine + CO2 + Ammonia (R00905, EC 3.5.1.6). Catalysed by beta-ureidopropionase: CP983_08585, CP983_08600; beta-ureidopropionase / N-carbamoyl-L-amino-acid hydrolase: CP983_39725, CP983_25860.
Step 4: New starting compound: Thymine <=> (R)-5,6-Dihydrothymine. Reaction R01415 or R11026. No gene is listed for this step.
Step 5: (R)-5,6-Dihydrothymine <=> (R)-3-Ureidoisobutyrate. (R)-5,6-Dihydrothymine + H2O <=> (R)-3-Ureidoisobutyrate (R03055, EC 3.5.2.2). Catalysed by dihydropyrimidinase: hydA.
Step 6: (R)-3-Ureidoisobutyrate => (R)-3-Amino-2-methylpropanoate. (R)-3-Ureidoisobutyrate + H2O <=> (R)-3-Amino-2-methylpropanoate + CO2 + Ammonia (R04666, EC 3.5.1.6). Catalysed by beta-ureidopropionase: CP983_08585, CP983_08600; beta-ureidopropionase / N-carbamoyl-L-amino-acid hydrolase: CP983_39725, CP983_25860.

[Further reactions]
- 3-Oxopropanoate => 3-Hydroxypropanoate. 3-Hydroxypropanoate + NADP+ <=> 3-Oxopropanoate + NADPH + H+ (R09289, EC 1.1.1.-). Catalysed by 3-hydroxypropanoate dehydrogenase: CP983_15380.
- Uracil => UMP. UMP + Diphosphate <=> Uracil + 5-Phospho-alpha-D-ribose 1-diphosphate (R00966, EC 2.4.2.9). Catalysed by uracil phosphoribosyltransferase: CP983_22210; pyrimidine operon attenuation protein / uracil phosphoribosyltransferase: pyrR (CP983_35755).
- UMP => Uridine. UMP + H2O <=> Uridine + Orthophosphate (R00963, EC 3.1.3.5). Catalysed by 5'-nucleotidase: CP983_22880; 5'-nucleotidase: CP983_27075.
- Uridine => UMP. ATP + Uridine <=> ADP + UMP (R00964, EC 2.7.1.48). Catalysed by uridine kinase: CP983_16160.
- Uracil <=> Pseudouridine 5'-phosphate. Uracil + D-Ribose 5-phosphate <=> Pseudouridine 5'-phosphate + H2O (R01055, EC 4.2.1.70). Catalysed by pseudouridylate synthase: CP983_32640.
- Uridine => UMP. UTP + Uridine <=> UDP + UMP (R00967). Catalysed by uridine kinase: CP983_16160.
- Uridine => UMP. GTP + Uridine <=> GDP + UMP (R00968, EC 2.7.1.48). Catalysed by uridine kinase: CP983_16160.
- Uridine => UMP. ITP + Uridine <=> IDP + UMP (R00970). Catalysed by uridine kinase: CP983_16160.
- Uridine => UMP. dGTP + Uridine <=> dGDP + UMP (R01880). Catalysed by uridine kinase: CP983_16160.
- Uridine => UMP. dTTP + Uridine <=> dTDP + UMP (R02097). Catalysed by uridine kinase: CP983_16160.
- Uridine => UMP. dCTP + Uridine <=> dCDP + UMP (R02327). Catalysed by uridine kinase: CP983_16160.
- Uridine => UMP. dUTP + Uridine <=> dUDP + UMP (R02332). Catalysed by uridine kinase: CP983_16160.
- dUMP => dUDP. ATP + dUMP <=> ADP + dUDP (R02098, EC 2.7.4.9). Catalysed by dTMP kinase: CP983_19245.
- dUMP => Deoxyuridine. dUMP + H2O <=> Deoxyuridine + Orthophosphate (R02102, EC 3.1.3.5). Catalysed by 5'-nucleotidase: CP983_22880; 5'-nucleotidase: CP983_27075.
- Deoxyuridine => dUMP. ATP + Deoxyuridine <=> ADP + dUMP (R02099, EC 2.7.1.21). Catalysed by thymidine kinase: CP983_11325.
- Deoxyuridine <=> Uracil. Deoxyuridine + Orthophosphate <=> Uracil + 2-Deoxy-D-ribose 1-phosphate (R02484, EC 2.4.2.4). Catalysed by thymidine phosphorylase: CP983_16240.
- dTMP => Thymidine. dTMP + H2O <=> Thymidine + Orthophosphate (R01569, EC 3.1.3.5). Catalysed by 5'-nucleotidase: CP983_22880; 5'-nucleotidase: CP983_27075.
- Thymidine => dTMP. ATP + Thymidine <=> ADP + dTMP (R01567, EC 2.7.1.21). Catalysed by thymidine kinase: CP983_11325.
- Thymidine <=> Thymine + 2-Deoxy-D-ribose 1-phosphate. Thymidine + Orthophosphate <=> Thymine + 2-Deoxy-D-ribose 1-phosphate (R01570, EC 2.4.2.4). Catalysed by thymidine phosphorylase: CP983_16240.
- dTTP => dTMP. dTTP + H2O <=> dTMP + Diphosphate (R11323, EC 3.6.1.-). Catalysed by nucleoside triphosphate pyrophosphatase: CP983_16090.
- UTP => UMP. UTP + H2O <=> UMP + Diphosphate (R00662, EC 3.6.1.-). Catalysed by nucleoside triphosphate pyrophosphatase: CP983_16090.
- CTP => CMP. CTP + H2O <=> CMP + Diphosphate (R00515, EC 3.6.1.-). Catalysed by nucleoside triphosphate pyrophosphatase: CP983_16090.
- Cytosine => Uracil. Cytosine + H2O <=> Uracil + Ammonia (R00974, EC 3.5.4.1). Catalysed by cytosine/creatinine deaminase: CP983_17620; cytosine/creatinine deaminase: CP983_18275.
- Cytidine => CMP. ATP + Cytidine <=> ADP + CMP (R00513, EC 2.7.1.48). Catalysed by uridine kinase: CP983_16160.
- CMP => Cytidine. CMP + H2O <=> Cytidine + Orthophosphate (R00511, EC 3.1.3.5). Catalysed by 5'-nucleotidase: CP983_22880; 5'-nucleotidase: CP983_27075.
- Cytidine => CMP. UTP + Cytidine <=> UDP + CMP (R00516). Catalysed by uridine kinase: CP983_16160.
- CMP <=> CDP. ATP + CMP <=> ADP + CDP (R00512, EC 2.7.4.25). Catalysed by CMP/dCMP kinase: CP983_34030.
- dCMP => Deoxycytidine. dCMP + H2O <=> Deoxycytidine + Orthophosphate (R01664, EC 3.1.3.5). Catalysed by 5'-nucleotidase: CP983_22880; 5'-nucleotidase: CP983_27075.
- dCMP <=> dCDP. ATP + dCMP <=> ADP + dCDP (R01665, EC 2.7.4.25). Catalysed by CMP/dCMP kinase: CP983_34030.
- 2'-Deoxy-5-hydroxymethylcytidine-5'-diphosphate => 2'-Deoxy-5-hydroxymethylcytidine-5'-triphosphate. 2'-Deoxy-5-hydroxymethylcytidine-5'-diphosphate + ATP <=> 2'-Deoxy-5-hydroxymethylcytidine-5'-triphosphate + ADP (R00139, EC 2.7.4.6). Catalysed by nucleoside-diphosphate kinase: CP983_28520.
- Deoxycytidine => Deoxyuridine. Deoxycytidine + H2O <=> Deoxyuridine + Ammonia (R02485, EC 3.5.4.5). Catalysed by cytidine deaminase: CP983_16245, CP983_24130.
- dCTP => dUTP. dCTP + H2O <=> dUTP + Ammonia (R02325, EC 3.5.4.13). Catalysed by dCTP deaminase: CP983_20300.
- Cytidine => CMP. GTP + Cytidine <=> GDP + CMP (R00517, EC 2.7.1.48). Catalysed by uridine kinase: CP983_16160.
- Cytidine => CMP. dATP + Cytidine <=> dADP + CMP (R01548). Catalysed by uridine kinase: CP983_16160.
- Cytidine => Uridine. Cytidine + H2O <=> Uridine + Ammonia (R01878, EC 3.5.4.5). Catalysed by cytidine deaminase: CP983_16245, CP983_24130.
- Cytidine => CMP. dGTP + Cytidine <=> dGDP + CMP (R02091). Catalysed by uridine kinase: CP983_16160.
- Cytidine => CMP. dCTP + Cytidine <=> dCDP + CMP (R02371). Catalysed by uridine kinase: CP983_16160.
- Cytidine => CMP. dUTP + Cytidine <=> dUDP + CMP (R02372). Catalysed by uridine kinase: CP983_16160.
- 5-Methylcytosine => Thymine. 5-Methylcytosine + H2O <=> Thymine + Ammonia (R01411, EC 3.5.4.1). Catalysed by cytosine/creatinine deaminase: CP983_17620; cytosine/creatinine deaminase: CP983_18275.
- 2',3'-Cyclic UMP => 3'-UMP. 2',3'-Cyclic UMP + H2O <=> 3'-UMP (R03538, EC 3.1.4.16). Catalysed by 2',3'-cyclic-nucleotide 2'-phosphodiesterase / 3'-nucleotidase: CP983_32325.
- 3'-UMP => Uridine. 3'-UMP + H2O <=> Uridine + Orthophosphate (R01877, EC 3.1.3.6). Catalysed by 2',3'-cyclic-nucleotide 2'-phosphodiesterase / 3'-nucleotidase: CP983_32325.
- 2',3'-Cyclic CMP => 3'-CMP. 2',3'-Cyclic CMP + H2O <=> 3'-CMP (R03929, EC 3.1.4.16). Catalysed by 2',3'-cyclic-nucleotide 2'-phosphodiesterase / 3'-nucleotidase: CP983_32325.
- 3'-CMP => Cytidine. 3'-CMP + H2O <=> Cytidine + Orthophosphate (R02370, EC 3.1.3.6). Catalysed by 2',3'-cyclic-nucleotide 2'-phosphodiesterase / 3'-nucleotidase: CP983_32325.

[Compounds on the reference map, across all species]
UDP; DNA; RNA; CMP; CTP; L-Glutamine; UTP; Urea; beta-Alanine; UMP; Uracil; CDP; 5-Phospho-alpha-D-ribose 1-diphosphate; Carbamoyl phosphate; Thymine; Thymidine; 3-Oxopropanoate; dCMP; Orotate; Uridine; (S)-Dihydroorotate; dTDP; dTMP; dUMP; Cytosine; Malonate; 5,6-Dihydrouracil; N-Carbamoyl-L-aspartate; dCTP; dTTP; dUTP; Cytidine; Deoxyuridine; 2-Deoxy-D-ribose 1-phosphate; dCDP; Barbiturate; Deoxycytidine; 3',5'-Cyclic CMP; 3-Hydroxypropanoate; Orotidine 5'-phosphate; Pseudouridine 5'-phosphate; (R)-3-Amino-2-methylpropanoate; dUDP; 3'-UMP; Carbamate; Pseudouridine; Methylmalonate; 2',3'-Cyclic CMP; 2',3'-Cyclic UMP; 5-Methylcytosine; 3-Ureidopropionate; 5-Hydroxymethyldeoxycytidylate; 5-Methylbarbiturate; 3'-CMP; P1,P4-Bis(5'-uridyl) tetraphosphate; 2'-Deoxy-5-hydroxymethylcytidine-5'-diphosphate; 2'-Deoxy-5-hydroxymethylcytidine-5'-triphosphate; 3-Oxo-3-ureidopropanoate; (Z)-3-Ureidoacrylate peracid; (Z)-3-Peroxyaminoacrylate; Aminoacrylate; Ureidoacrylate; 3-Oxo-3-ureidoisobutyrate; (R)-5,6-Dihydrothymine; (R)-3-Ureidoisobutyrate; 3',5'-Cyclic UMP

[Modules complete in this genome]
- Pyrimidine ribonucleotide biosynthesis, UMP => UDP/UTP,CDP/CTP (M00052)
- Deoxyribonucleotide biosynthesis, ADP/GDP/CDP/UDP => dATP/dGTP/dCTP/dUTP (M00053)
- Pyrimidine deoxyribonucleotide biosynthesis, UDP => dTTP (M00938)

[Related pathways]
- Pentose phosphate pathway; Arginine biosynthesis; Alanine, aspartate and glutamate metabolism; Valine, leucine and isoleucine degradation; beta-Alanine metabolism
